Type V secretion system in Aquibium microcysteis NIBR3

Genome GCF_014495845.1 (Alphaproteobacteria); 2 of 4 orthologous groups present.

- TamB, Autotransporter translocation and assembly protein TamB (COG2911): IAI54_RS23275 (WP_187969440.1, 1530 aa)
- EstA, Secreted esterase EstA, contains T5SS autotransporter beta-barrel domain (COG5571): IAI54_RS13130 (WP_235679406.1, 1509 aa)
Not found in this genome: FhaC (COG2831), Hia (COG5295)
